Organism: Egicoccus halophilus. Proteins placed by automatic annotation (unreviewed entries).

Member: dTDP-4-dehydrorhamnose 3,5-epimerase (EC 5.1.3.13). Genes: GCM10011354_13750 (A0A8J3A7A6)
  dTDP-4-dehydro-6-deoxy-alpha-D-glucose = dTDP-4-dehydro-beta-L-rhamnose [RHEA:16969]
Other members. Genes: GCM10011354_06930 (A0A8J3ESR3)

Pathway: dTDP-L-rhamnose biosynthesis (carbohydrate biosynthesis) in Egicoccus halophilus.
